A KEGG organism pathway
Organism: Paracoccus saliphilus (Prokaryotes > Bacteria > Alphaproteobacteria > Paracoccus)
Derived from the reference map by orthology, which does not show that the pathway is active here.

## Genes
* JHX88_12215: NADH-quinone oxidoreductase subunit
* JHX88_12210: NADH-quinone oxidoreductase subunit
* JHX88_12205: NADH-quinone oxidoreductase subunit

The pathway described above: Oxidative phosphorylation - Paracoccus saliphilus
KEGG pathway psap00190
Class: Metabolism > Energy metabolism

## Modules complete in this genome
* NADH:quinone oxidoreductase, prokaryotes (M00144)
* Succinate dehydrogenase, prokaryotes (M00149)
* Cytochrome bc1 complex respiratory unit (M00151)
* Cytochrome c oxidase, prokaryotes (M00155)
* Cytochrome o ubiquinol oxidase (M00417)
* F-type ATPase, prokaryotes and chloroplasts (M00157)
